Lyases: other lyases (EC 4.99) in the metabolic network rhea_ARATH of Arabidopsis thaliana (Mouse-ear cress)

- magnesium dechelatase: chlorophyllide a + 2 H(+) <=> pheophorbide a + Mg(2+) [generic compartment 1]. Genes: AT1G44000. EC 4.99.1.10
- magnesium dechelatase: pheophytin a + Mg(2+) <=> chlorophyll a + 2 H(+) [generic compartment 1]. Genes: NYE1 or AT4G11910. EC 4.99.1.10
- sirohydrochlorin ferrochelatase: siroheme + 2 H(+) <=> Fe(2+) + sirohydrochlorin [generic compartment 1]. Genes: SIRB. EC 4.99.1.4
